Organism: Luteibacter pinisoli. Proteins placed by automatic annotation (unreviewed entries).

Member: tRNA (guanine(46)-N(7))-methyltransferase (EC 2.1.1.33). Genes: trmB (FIV34_03015, A0A4Y5Z0N9)
  guanosine(46) in tRNA + S-adenosyl-L-methionine = N(7)-methylguanosine(46) in tRNA + S-adenosyl-L-homocysteine [RHEA:42708]

Pathway: N(7)-methylguanine-tRNA biosynthesis (trna modification) in Luteibacter pinisoli.
